Pseudomonas aeruginosa DVT421

Carbohydrate-active enzymes of this genome, by CAZy family (locus or protein name [GenBank protein]).
Taxonomy ID: 287
Lineage: cellular organisms; Bacteria; Pseudomonadati; Pseudomonadota; Gammaproteobacteria; Pseudomonadales; Pseudomonadaceae; Pseudomonas; group; Pseudomonas aeruginosa
Glycoside Hydrolases (GH) in 27 proteins; GlycosylTransferases (GT) in 39 proteins; Polysaccharide Lyases (PL) in 2 proteins; Carbohydrate Esterases (CE) in 4 proteins; Auxiliary Activitys (AA) in 1 proteins; Carbohydrate-Binding Modules (CBM) in 12 proteins

GH3 (2): HB737_16935 (NagZ) [QKR34248.1]; HB737_10770 (BglX) [QKR33126.1]
GH13 (4): HB737_12920 [QKR33523.1]; HB737_12870 (TreS) [QKR33513.1]; HB737_12865 [QKR33512.1]; HB737_13085 (fragment) [QKR33556.1]
GH17+GT2 (1): HB737_07940 [QKR32587.1]
GH19 (1): HB737_03175 [QKR31714.1]
GH23 (3): HB737_17010 [QKR34263.1]; HB737_20750 (MltF) [QKR34966.1]; HB737_16220 [QKR34113.1]
GH23+CBM50+CBM50+CBM50 (1): HB737_11230 [QKR33205.1]
GH37 (1): HB737_13545 (TreA) [QKR33636.1]
GH50 (1): HB737_07345 [QKR32474.1]
GH77 (1): HB737_12925 (MalQ) [QKR33524.1]
GH102 (1): HB737_08305 [QKR32658.1]
GH103 (4): HB737_04625 (MltB) [QKR31975.1]; HB737_21955 [QKR35191.1]; HB737_21995 (MltB) [QKR35198.1]; HB737_07980 [QKR32595.1]
GH166+CE21 (1): HB737_17235 [QKR34305.1]
GH186 (1): HB737_25450 [QKR35831.1]
GHnc (2): HB737_16720 (MltG) [QKR34208.1]; HB737_21990 [QKR35197.1]
GT1 (1): HB737_19395 [QKR34703.1]
GT2 (8): HB737_19665 (ArnC) [QKR34757.1]; HB737_24130 [QKR35584.1]; HB737_19605 [QKR34745.1]; HB737_07170 [QKR36344.1]; HB737_25445 (MdoH) [QKR35830.1]; HB737_07780 [QKR32559.1]; HB737_25060 [QKR35758.1]; HB737_07575 [QKR32518.1]
GT4 (12): HB737_25080 [QKR35762.1]; HB737_25110 [QKR35768.1]; HB737_17680 [QKR34382.1]; HB737_06320 [QKR32290.1]; HB737_18015 [QKR34443.1]; HB737_27390 [QKR36192.1]; HB737_17675 [QKR34381.1]; HB737_17210 (PelF) [QKR34301.1]; HB737_27385 [QKR36191.1]; HB737_05310 (fragment) [QKR32105.1]; HB737_27425 [QKR36197.1]; HB737_27380 [QKR36190.1]
GT5 (1): HB737_12935 (GlgA) [QKR33526.1]
GT9 (2): HB737_25120 (WaaF) [QKR35770.1]; HB737_25115 (WaaC) [QKR35769.1]
GT19 (1): HB737_20135 (LpxB) [QKR34844.1]
GT28 (1): HB737_04790 (MurG) [QKR32006.1]
GT30 (1): HB737_24995 [QKR35745.1]
GT35 (1): HB737_12825 [QKR33504.1]
GT51 (3): HB737_25285 [QKR35799.1]; HB737_01895 (MtgA) [QKR31477.1]; HB737_23515 (MrcB) [QKR36433.1]
GT83 (1): HB737_19680 (ArnT) [QKR34760.1]
GT104 (1): HB737_16150 (EarP) [QKR34102.1]
GT119 (2): HB737_04785 (FtsW) [QKR32005.1]; HB737_22000 (RodA) [QKR36424.1]
GT121 (1): HB737_25055 [QKR35757.1]
GT131 (1): HB737_18800 [QKR34589.1]
GTnc (1): HB737_17690 (fragment) [QKR36401.1]
PL5 (1): HB737_19635 [QKR34751.1]
PL7 (1): HB737_07960 [QKR32591.1]
CE4 (1): HB737_09280 (PuuE) [QKR32841.1]
CE9 (1): HB737_20715 (NagA) [QKR34959.1]
CE11 (1): HB737_04820 [QKR32012.1]
AA10+CBM73 (1): HB737_06370 (CbpD) [QKR32300.1]
CBM48+GH13 (3): HB737_12875 (GlgB) [QKR33514.1]; HB737_12910 (GlgX) [QKR33521.1]; HB737_12930 (TreZ) [QKR33525.1]
CBM50 (5): HB737_24785 [QKR35704.1]; HB737_20035 [QKR34825.1]; HB737_24660 [QKR35682.1]; HB737_00100 [QKR31135.1]; HB737_25980 (LysM) [QKR35933.1]
CBMnc+CBM22 (1): HB737_15740 [QKR34025.1]